Adenosylcobalamin biosynthesis in Mucisphaera calidilacus

Class: Cofactor biosynthesis. Proteins placed by automatic annotation (unreviewed entries).

Sub-pathway: adenosylcobalamin from cob(II)yrinate a,c-diamide
Step 2 of 7: corrinoid adenosyltransferase (EC 2.5.1.17). Genes: yvqK (Pan265_15720, A0A518BXL7)
  2 cob(II)alamin + reduced [electron-transfer flavoprotein] + 2 ATP = 2 adenosylcob(III)alamin + 2 triphosphate + oxidized [electron-transfer flavoprotein] + 3 H(+) [RHEA:28671]
  2 cob(II)yrinate a,c diamide + reduced [electron-transfer flavoprotein] + 2 ATP = 2 adenosylcob(III)yrinate a,c-diamide + 2 triphosphate + oxidized [electron-transfer flavoprotein] + 3 H(+) [RHEA:11528]
